MapMan bin: Protein homeostasis > ubiquitin-proteasome system > membrane-associated protein degradation > ER-associated protein degradation (ERAD) > substrate extraction > substrate-to-CDC48 bridging factor (PUX1)
Species: Populus trichocarpa
Database: MapMan bin assignment (PLAZA 5.0)
Identifier: 19.2.4.2.2.1
Parent bin: Protein homeostasis > ubiquitin-proteasome system > membrane-associated protein degradation > ER-associated protein degradation (ERAD) > substrate extraction

Genes assigned to this bin (3):
- LOC7482291 (plant UBX domain-containing protein 1)
- Potri.001G337533
- LOC7480069 (plant UBX domain-containing protein 1)
